Organism: Candidatus Nitrosotenuis uzonensis. Proteins placed by automatic annotation (unreviewed entries).

Member: tRNA-guanine(15) transglycosylase (EC 2.4.2.48). Genes: tgtA (NITUZ_140217, V6AR96)
  guanosine(15) in tRNA + 7-cyano-7-carbaguanine = 7-cyano-7-carbaguanosine(15) in tRNA + guanine [RHEA:43164]

Pathway: archaeosine-tRNA biosynthesis (trna modification) in Candidatus Nitrosotenuis uzonensis.
